Pathway: Ras signaling pathway - Ochotona princeps (American pika)
KEGG pathway opi04014
Organism: Ochotona princeps (American pika) (Eukaryotes > Animals > Mammals > Lagomorpha)
The steps and any description are KEGG's general ones. This genome's genes are matched to them by orthology.
Class: Environmental Information Processing > Signal transduction

[Interactions and regulation (reference wiring, genes placed by orthology)]
GDP binds HRAS group (HRAS, KRAS, NRAS, MRAS, RRAS, RRAS2, 101520719 [MRAS]).
NF1 activates HRAS group.
HRAS group activates RASSF1, RASSF5, TIAM1, PIK3CA group (PIK3CA, PIK3CB, PIK3CD, PIK3R1, PIK3R3, PIK3R2), AFDN, RAF1, RALGDS, RGL2, PLCE1, RIN1 and RALBP1.
HRAS group inhibits BRAP and RAPGEF5.
RASSF5 activates STK4.
RASSF1 activates STK4 and TIAM1.
RASSF1 binds RASSF5.
STK4 binds STK4.
TIAM1 activates RAC1 group (RAC1, RAC2, RAC3, 101527518 [RAC1]).
RAC1 group activates PAK1 group (PAK1, PAK2, PAK3, PAK4, PAK5, PAK6) and RHOA/101535305 [RHOA].
PIK3CA group activates RAC1 group.
PIK3CA group activates Phosphatidylinositol-3,4,5-trisphosphate.
Phosphatidylinositol-3,4,5-trisphosphate activates TIAM1 and AKT1/AKT3/AKT2.
AKT1/AKT3/AKT2 activates IKBKG/CHUK/IKBKB.
AKT1/AKT3/AKT2 inhibits BAD and RALGAPA1/RALGAPA2/RALGAPB by phosphorylation.
AKT1/AKT3/AKT2 inhibits FOXO4.
BAD inhibits BCL2L1.
IKBKG/CHUK/IKBKB activates NFKB1/RELA.
RALGAPA1/RALGAPA2/RALGAPB inhibits RALA/RALB.
RALA/RALB activates MAPK8/MAPK9/MAPK10, EXOC2, PLD2/PLD1 and RALBP1.
EXOC2 activates TBK1.
TBK1 activates REL.
RALBP1 activates CDC42/101535581 [CDC42] and RAC1 group.
CDC42/101535581 [CDC42] activates MAPK8/MAPK9/MAPK10.
FOXO4 activates FASLG.
RGL2 activates RALA/RALB.
RALGDS activates RALA/RALB.
RAF1 activates MAP2K1/MAP2K2/105942099 [MAP2K2] by phosphorylation.
MAP2K1/MAP2K2/105942099 [MAP2K2] activates MAPK3/101525427 [ERK] by phosphorylation.
MAPK3/101525427 [ERK] activates PLA1A group (PLA1A, PLA2G2E, PLA2G10, PLA2G2C, PLA2G2F, PLA2G1B, PLA2G2D, PLA2G12B, PLA2G5, PLA2G12A, PLA2G3, PLA2G4C, PLA2G4A, PLA2G4F, PLA2G4D, PLA2G4E, PLA2G4B, PLA2G6, 101523952 [PLA2G], 101524190 [PLA2G], 101536606 [PLA2G], 101524436 [PLA2G16], 101536794 [PLA2G16]), ELK1 and ETS1/ETS2.
RAPGEF5 activates RAP1A/RAP1B.
BRAP inhibits KSR1/KSR2.
PLCE1 activates Diacylglycerol and D-myo-Inositol 1,4,5-trisphosphate.
Diacylglycerol activates PRKCA/PRKCB/PRKCG.
RALBP1 activates ARF6/101522314 [ARF6].
ARF6/101522314 [ARF6] activates RAC1/101527518 [RAC1].
RIN1 activates ABL1 and RAB5A/RAB5B/RAB5C.
RASA1 group (RASA1, RASA2, RASA3, RASA4B, SYNGAP1, RASAL1, RASAL2, RASAL3) activates HRAS group.
EGF group (EGF, FGF1, FGF2, FGF9, FGF10, FGF4, FGF3, FGF7, FGF22, FGF17, FGF8, FGF6, FGF16, FGF18, FGF20, FGF5, FGF19, FGF21, FGF23, NGF, BDNF, NTF3, NTF4, INS, IGF1, IGF2, PDGFB, PDGFD, PDGFC, CSF1, KITLG, FLT3LG, VEGFA, VEGFB, PGF, VEGFD, VEGFC, HGF, ANGPT1, ANGPT2, ANGPT4, EFNA4, EFNA3, EFNA1, EFNA5, EFNA2) activates FGFR1 group (FGFR1, FGFR2, FGFR3, FGFR4, NGFR, NTRK1, NTRK2, INSR, IGF1R, PDGFRA, PDGFRB, CSF1R, KIT, FLT3, FLT1, FLT4, KDR, MET, TEK, EPHA2, 101519888 [FLT1]).
FGFR1 group activates SHC1 group (SHC1, SHC2, SHC3, SHC4).
SHC1 group binds GRB2.
GRB2 binds GAB1/GAB2 and PTPN11.
GRB2 activates SOS2/SOS1.
SOS2/SOS1 activates HRAS group.
HTR7 activates GNB1 group (GNB1, GNB2, GNB3, GNB4, GNB5, GNG2, GNG3, GNG4, GNG5, GNG7, GNG8, GNG10, GNG11, GNG12, GNG14, GNG13, GNGT1, GNGT2).
HTR7 indirectly activates 3',5'-Cyclic AMP and Calcium cation.
3',5'-Cyclic AMP activates PRKACA/PRKACB/101525119 [PKA].
PRKACA/PRKACB/101525119 [PKA] activates RASGRF1/RASGRF2 by phosphorylation.
RASGRF1/RASGRF2 activates HRAS group.
GNB1 group activates RASGRF1/RASGRF2.
Calcium cation activates CALM1 group (CALM1, CALM3, CALML4, CALM2, CALML5, CALML3).
CALM1 group activates RASGRF1/RASGRF2.
101535488 [ZAP70] activates LAT.
LAT activates PLCG1/PLCG2.
PLCG1/PLCG2 activates Diacylglycerol.
Diacylglycerol indirectly activates RASGRP1 group (RASGRP1, RASGRP2, RASGRP3, RASGRP4).
RASGRP1 group activates HRAS group.
GTP binds HRAS group.
SHOC2 binds HRAS group and RAF1.
SOS2/SOS1 activates HRAS/KRAS/NRAS and MRAS/101520719 [MRAS].
MRAS/101520719 [MRAS] activates RASSF5, PIK3CA group, AFDN and RAPGEF5.
HRAS/KRAS/NRAS activates RASSF5, TIAM1, PIK3CA group, AFDN, RAF1, BRAP, RALGDS, PLCE1 and RIN1.
RASGRP1 group activates HRAS/KRAS/NRAS.
RASGRF1 activates HRAS/KRAS/NRAS, MRAS/101520719 [MRAS] and RRAS.
RRAS activates RASSF5, PIK3CA group, RAF1, RALGDS, PLCE1 and RALBP1.

[Genes]
PIK3CA (101519449): phosphatidylinositol 4,5-bisphosphate 3-kinase catalytic subunit alpha isoform [K00922; EC 2.7.1.153]
PIK3CB (101533024): phosphatidylinositol 4,5-bisphosphate 3-kinase catalytic subunit beta isoform [K00922; EC 2.7.1.153]
PIK3CD (101533851): phosphatidylinositol 4,5-bisphosphate 3-kinase catalytic subunit delta isoform isoform X3 [K00922; EC 2.7.1.153]
PLA2G2E (101516043): group IIE secretory phospholipase A2 [K01047; EC 3.1.1.4]
PLA2G10 (101520582): group 10 secretory phospholipase A2 [K01047; EC 3.1.1.4]
PLA2G2C (101522976): putative inactive group IIC secretory phospholipase A2 [K01047; EC 3.1.1.4]
PLA2G2F (101523219): group IIF secretory phospholipase A2 [K01047; EC 3.1.1.4]
PLA2G1B (101523457): phospholipase A2 [K01047; EC 3.1.1.4]
PLA2G2D (101523458): group IID secretory phospholipase A2 [K01047; EC 3.1.1.4]
PLA2G12B (101523511): group XIIB secretory phospholipase A2-like protein isoform X1 [K01047; EC 3.1.1.4]
PLA2G5 (101523706): phospholipase A2 group V [K01047; EC 3.1.1.4]
101523952: phospholipase A2, membrane associated-like [K01047; EC 3.1.1.4]
101524190: phospholipase A2, membrane associated-like [K01047; EC 3.1.1.4]
PLA2G12A (101530469): group XIIA secretory phospholipase A2 [K01047; EC 3.1.1.4]
PLA2G3 (101532712): LOW QUALITY PROTEIN: group 3 secretory phospholipase A2 [K01047; EC 3.1.1.4]
101536606: phospholipase A2, membrane associated-like [K01047; EC 3.1.1.4]
PLD2 (101521179): phospholipase D2 isoform X1 [K01115; EC 3.1.4.4]
PLD1 (101523215): phospholipase D1 isoform X1 [K01115; EC 3.1.4.4]
PLCG1 (101520175): 1-phosphatidylinositol 4,5-bisphosphate phosphodiesterase gamma-1 isoform X1 [K01116; EC 3.1.4.11]
BAD (101534340): bcl2-associated agonist of cell death [K02158]
CALM1 (101516106): calmodulin-1 isoform X1 [K02183]
CALM3 (101516467): calmodulin-3 [K02183]
CALML4 (101519171): calmodulin-like protein 4 [K02183]
CALM2 (101522293): calmodulin-2 isoform X1 [K02183]
CALML5 (101529054): calmodulin-like protein 5 [K02183]
CALML3 (101529298): calmodulin-like protein 3 [K02183]
NFKB1 (101531611): LOW QUALITY PROTEIN: nuclear factor NF-kappa-B p105 subunit [K02580]
NGF (101527290): beta-nerve growth factor [K02582]
NGFR (101524731): tumor necrosis factor receptor superfamily member 16 [K02583]
PIK3R1 (101517982): phosphatidylinositol 3-kinase regulatory subunit alpha isoform X1 [K02649]
PIK3R3 (101528030): phosphatidylinositol 3-kinase regulatory subunit gamma isoform X1 [K02649]
PIK3R2 (101532354): phosphatidylinositol 3-kinase regulatory subunit beta [K02649]
PRKCA (101523549): protein kinase C alpha type [K02677; EC 2.7.11.13]
ETS1 (101527330): protein C-ets-1 isoform X2 [K02678]
HRAS (101531636): GTPase HRas [K02833]
SOS2 (101525349): son of sevenless homolog 2 isoform X1 [K03099]
SOS1 (101534610): son of sevenless homolog 1 isoform X1 [K03099]
NTRK1 (101528482): high affinity nerve growth factor receptor [K03176; EC 2.7.10.1]
HTR7 (101521700): 5-hydroxytryptamine receptor 7 isoform X1 [K04163]
PRKACA (101516221): cAMP-dependent protein kinase catalytic subunit alpha [K04345; EC 2.7.11.11]
101525119: cAMP-dependent protein kinase catalytic subunit alpha-like [K04345; EC 2.7.11.11]
PRKACB (101534210): cAMP-dependent protein kinase catalytic subunit beta isoform X1 [K04345; EC 2.7.11.11]
GNG12 (101519866): guanine nucleotide-binding protein G(I)/G(S)/G(O) subunit gamma-12 [K04347]
GNG14 (101524512): putative guanine nucleotide-binding protein G(I)/G(S)/G(O) subunit gamma-14 [K04347]
RASGRF1 (101520550): ras-specific guanine nucleotide-releasing factor 1 [K04349]
RASGRP1 (101521598): RAS guanyl-releasing protein 1 isoform X1 [K04350]
RASA1 (101534863): ras GTPase-activating protein 1 [K04352]
RAP1A (101516340): ras-related protein Rap-1A [K04353]
BDNF (101528222): brain-derived neurotrophic factor isoform X1 [K04355]
NTF3 (101530318): neurotrophin-3 [K04356]
EGF (101536206): pro-epidermal growth factor [K04357]
FGF9 (101518744): fibroblast growth factor 9 [K04358]
FGF10 (101519353): fibroblast growth factor 10 [K04358]
FGF4 (101519475): fibroblast growth factor 4 [K04358]
FGF3 (101519725): fibroblast growth factor 3 [K04358]
FGF7 (101520631): fibroblast growth factor 7 [K04358]
FGF22 (101521180): fibroblast growth factor 22 [K04358]
FGF17 (101522068): fibroblast growth factor 17 [K04358]
FGF8 (101524610): fibroblast growth factor 8 isoform X3 [K04358]
FGF6 (101528594): fibroblast growth factor 6 [K04358]
FGF16 (101532472): fibroblast growth factor 16 [K04358]
FGF18 (101533103): fibroblast growth factor 18 [K04358]
FGF20 (101535653): fibroblast growth factor 20 [K04358]
FGF5 (101535784): fibroblast growth factor 5 [K04358]
NTRK2 (101517963): BDNF/NT-3 growth factors receptor isoform X3 [K04360; EC 2.7.10.1]
FGFR1 (101534918): fibroblast growth factor receptor 1 isoform X1 [K04362; EC 2.7.10.1]
PDGFRA (101516125): platelet-derived growth factor receptor alpha [K04363; EC 2.7.10.1]
GRB2 (101531037): growth factor receptor-bound protein 2 isoform X1 [K04364]
RAF1 (101534290): RAF proto-oncogene serine/threonine-protein kinase isoform X2 [K04366; EC 2.7.11.1]
MAP2K1 (101533612): dual specificity mitogen-activated protein kinase kinase 1 [K04368; EC 2.7.12.2]
MAP2K2 (101529486): dual specificity mitogen-activated protein kinase kinase 2 [K04369; EC 2.7.12.2]
105942099: LOW QUALITY PROTEIN: dual specificity mitogen-activated protein kinase kinase 2-like [K04369; EC 2.7.12.2]
101525427: mitogen-activated protein kinase 1 [K04371; EC 2.7.11.24]
MAPK3 (101530701): mitogen-activated protein kinase 3 isoform X1 [K04371; EC 2.7.11.24]
ELK1 (101530378): ETS domain-containing protein Elk-1 [K04375]
FASLG (101528266): tumor necrosis factor ligand superfamily member 6 [K04389]
101527518: ras-related C3 botulinum toxin substrate 1-like [K04392]
RAC1 (101532428): ras-related C3 botulinum toxin substrate 1 [K04392]
CDC42 (101532470): cell division control protein 42 homolog isoform X1 [K04393]
101535581: cell division control protein 42 homolog [K04393]
PAK1 (101527484): serine/threonine-protein kinase PAK 1 isoform X1 [K04409; EC 2.7.11.1]
PAK2 (101520957): serine/threonine-protein kinase PAK 2 isoform X1 [K04410; EC 2.7.11.1]
STK4 (101526563): serine/threonine-protein kinase 4 isoform X1 [K04411]
MAPK8 (101518695): mitogen-activated protein kinase 8 [K04440; EC 2.7.11.24]
MAPK9 (101524844): mitogen-activated protein kinase 9 isoform X1 [K04440; EC 2.7.11.24]
MAPK10 (101531453): mitogen-activated protein kinase 10 isoform X1 [K04440; EC 2.7.11.24]
AKT1 (101519021): RAC-alpha serine/threonine-protein kinase [K04456; EC 2.7.11.1]
AKT3 (101525801): RAC-gamma serine/threonine-protein kinase isoform X1 [K04456; EC 2.7.11.1]
AKT2 (101533296): RAC-beta serine/threonine-protein kinase [K04456; EC 2.7.11.1]
CHUK (101536073): inhibitor of nuclear factor kappa-B kinase subunit alpha [K04467; EC 2.7.11.10]
RHOA (101525255): transforming protein RhoA isoform X1 [K04513]
101535305: transforming protein RhoA-like isoform X1 [K04513]
INS (101533865): insulin [K04526]
INSR (101530887): insulin receptor [K04527; EC 2.7.10.1]
GNB1 (101525483): guanine nucleotide-binding protein G(I)/G(S)/G(T) subunit beta-1 [K04536]
GNB2 (101529615): guanine nucleotide-binding protein G(I)/G(S)/G(T) subunit beta-2 [K04537]
GNB4 (101530547): guanine nucleotide-binding protein subunit beta-4 [K04538]
GNB5 (101532346): guanine nucleotide-binding protein subunit beta-5 [K04539]
GNG3 (101528746): guanine nucleotide-binding protein G(I)/G(S)/G(O) subunit gamma-3 [K04540]
GNG4 (101531710): guanine nucleotide-binding protein G(I)/G(S)/G(O) subunit gamma-4 [K04541]
GNG5 (101521396): guanine nucleotide-binding protein G(I)/G(S)/G(O) subunit gamma-5 [K04542]
GNG7 (101516538): guanine nucleotide-binding protein G(I)/G(S)/G(O) subunit gamma-7 [K04543]
GNG8 (101516227): guanine nucleotide-binding protein G(I)/G(S)/G(O) subunit gamma-8 [K04544]
GNG10 (101531323): guanine nucleotide-binding protein G(I)/G(S)/G(O) subunit gamma-10 [K04545]
GNG11 (101531879): guanine nucleotide-binding protein G(I)/G(S)/G(O) subunit gamma-11 [K04546]
GNG13 (101535404): guanine nucleotide-binding protein G(I)/G(S)/G(O) subunit gamma-13 [K04547]
GNGT1 (101531647): guanine nucleotide-binding protein G(T) subunit gamma-T1 [K04548]
GNGT2 (101534148): guanine nucleotide-binding protein G(I)/G(S)/G(O) subunit gamma-T2 [K04549]
BCL2L1 (101518143): bcl-2-like protein 1 [K04570]
RELA (101530066): transcription factor p65 [K04735]
IGF1R (101535483): insulin-like growth factor 1 receptor isoform X1 [K05087; EC 2.7.10.1]
PDGFRB (101516431): platelet-derived growth factor receptor beta isoform X1 [K05089; EC 2.7.10.1]
CSF1R (101516664): macrophage colony-stimulating factor 1 receptor isoform X1 [K05090; EC 2.7.10.1]
KIT (101536689): mast/stem cell growth factor receptor Kit [K05091; EC 2.7.10.1]
FLT3 (101534350): receptor-type tyrosine-protein kinase FLT3 [K05092; EC 2.7.10.1]
FGFR2 (101531872): fibroblast growth factor receptor 2 isoform X1 [K05093; EC 2.7.10.1]
FGFR3 (101521291): fibroblast growth factor receptor 3 isoform X1 [K05094; EC 2.7.10.1]
FGFR4 (101523935): fibroblast growth factor receptor 4 isoform X1 [K05095; EC 2.7.10.1]
101519888: vascular endothelial growth factor receptor kdr-like [K05096; EC 2.7.10.1]
FLT1 (101533860): vascular endothelial growth factor receptor 1 [K05096; EC 2.7.10.1]
FLT4 (101532426): vascular endothelial growth factor receptor 3 [K05097; EC 2.7.10.1]
KDR (101525767): vascular endothelial growth factor receptor 2 isoform X2 [K05098; EC 2.7.10.1]
MET (101535058): hepatocyte growth factor receptor [K05099; EC 2.7.10.1]
EPHA2 (101523790): ephrin type-A receptor 2 [K05103; EC 2.7.10.1]
TEK (101525496): angiopoietin-1 receptor [K05121; EC 2.7.10.1]
GRIN1 (101526017): glutamate receptor ionotropic, NMDA 1 isoform X2 [K05208]
GRIN2A (101527561): glutamate receptor ionotropic, NMDA 2A isoform X1 [K05209]
GRIN2B (101523627): glutamate receptor ionotropic, NMDA 2B [K05210]
TBK1 (101524697): serine/threonine-protein kinase TBK1 [K05410; EC 2.7.11.10]
VEGFA (101523058): vascular endothelial growth factor A isoform X1 [K05448]
VEGFD (101531698): vascular endothelial growth factor D [K05449]
VEGFC (101535171): vascular endothelial growth factor C [K05449]
PDGFD (101529042): platelet-derived growth factor D isoform X1 [K05450]
PDGFC (101529308): platelet-derived growth factor C [K05450]
CSF1 (101530838): macrophage colony-stimulating factor 1 [K05453]
FLT3LG (101529734): fms-related tyrosine kinase 3 ligand [K05454]
IGF1 (101526004): insulin-like growth factor I isoform X2 [K05459]
HGF (101536351): hepatocyte growth factor isoform X1 [K05460]
KITLG (101533974): kit ligand isoform X1 [K05461]
EFNA4 (101522647): ephrin-A4 [K05462]
EFNA3 (101522886): ephrin-A3 isoform X1 [K05462]
EFNA1 (101523375): ephrin-A1 [K05462]
EFNA5 (101525429): ephrin-A5 isoform X1 [K05462]
EFNA2 (101536045): ephrin-A2 [K05462]
ANGPT1 (101531416): angiopoietin-1 isoform X1 [K05465]
ANGPT2 (101528245): angiopoietin-2 isoform X1 [K05466]
ANGPT4 (101521555): angiopoietin-4 [K05467]
AFDN (101527677): afadin [K05702]
TIAM1 (101526247): T-lymphoma invasion and metastasis-inducing protein 1 [K05731]
PAK3 (101531364): serine/threonine-protein kinase PAK 3 isoform X1 [K05733; EC 2.7.11.1]
PAK4 (101523798): serine/threonine-protein kinase PAK 4 isoform X1 [K05734; EC 2.7.11.1]
PAK6 (101529832): serine/threonine-protein kinase PAK 6 isoform X1 [K05735; EC 2.7.11.1]
PAK5 (101517756): serine/threonine-protein kinase PAK 5 [K05736; EC 2.7.11.1]
PLCG2 (101526399): 1-phosphatidylinositol 4,5-bisphosphate phosphodiesterase gamma-2 [K05859; EC 3.1.4.11]
PLCE1 (101521854): LOW QUALITY PROTEIN: 1-phosphatidylinositol 4,5-bisphosphate phosphodiesterase epsilon-1 [K05860; EC 3.1.4.11]
SHC1 (101529134): SHC-transforming protein 1 isoform X1 [K06279]
ABL1 (101517017): tyrosine-protein kinase ABL1 isoform X1 [K06619; EC 2.7.10.2]
IKBKB (101517015): inhibitor of nuclear factor kappa-B kinase subunit beta isoform X1 [K07209; EC 2.7.11.10]
IKBKG (101535976): NF-kappa-B essential modulator [K07210]
PTPN11 (101529639): tyrosine-protein phosphatase non-receptor type 11 [K07293; EC 3.1.3.48]
101535488: tyrosine-protein kinase ZAP-70 isoform X1 [K07360; EC 2.7.10.2]
LAT (101531350): linker for activation of T-cells family member 1 [K07362]
GNB3 (101536793): guanine nucleotide-binding protein G(I)/G(S)/G(T) subunit beta-3 isoform X1 [K07825]
GNG2 (101528942): guanine nucleotide-binding protein G(I)/G(S)/G(O) subunit gamma-2 [K07826]
KRAS (101534080): GTPase KRas isoform X1 [K07827]
NRAS (101524465): GTPase NRas [K07828]
RRAS (101522344): ras-related protein R-Ras [K07829]
RRAS2 (101521899): ras-related protein R-Ras2 [K07830]
101520719: Ras-related protein M-Ras [K07831]
MRAS (101532780): ras-related protein M-Ras [K07831]
RALA (101523024): ras-related protein Ral-A [K07834]
RALB (101524724): ras-related protein Ral-B [K07835]
RAP1B (101518056): ras-related protein Rap-1b isoform X1 [K07836]
RAC2 (101531979): ras-related C3 botulinum toxin substrate 2 isoform X1 [K07860]
RAC3 (101529472): ras-related C3 botulinum toxin substrate 3 [K07861]
RAB5A (101522222): ras-related protein Rab-5A isoform X1 [K07887]
RAB5B (101516760): ras-related protein Rab-5B isoform X1 [K07888]
RAB5C (101527032): ras-related protein Rab-5C isoform X2 [K07889]
101522314: ADP-ribosylation factor 6-like [K07941]
ARF6 (101524871): ADP-ribosylation factor 6 [K07941]
RASSF5 (101530670): ras association domain-containing protein 5 isoform X1 [K08015]
RAPGEF5 (101522863): Rap guanine nucleotide exchange factor 5 [K08019]
NF1 (101534739): neurofibromin isoform X1 [K08052]
RASA2 (101534479): ras GTPase-activating protein 2 isoform X1 [K08053]
GAB2 (101524341): GRB2-associated-binding protein 2 [K08091]
RALGDS (101534158): ral guanine nucleotide dissociation stimulator [K08732]
RALBP1 (101528761): ralA-binding protein 1 [K08773]
REL (101529177): proto-oncogene c-Rel [K09254]
GAB1 (101535368): GRB2-associated-binding protein 1 [K09593]
RASSF1 (101533083): ras association domain-containing protein 1 isoform X1 [K09850]
BRAP (101532079): BRCA1-associated protein [K10632; EC 2.3.2.27]
RASGRF2 (101517483): ras-specific guanine nucleotide-releasing factor 2 [K12326]
FOXO4 (101536366): forkhead box protein O4 [K12358]
RASGRP2 (101517768): RAS guanyl-releasing protein 2 isoform X1 [K12361]
RASGRP3 (101528696): ras guanyl-releasing protein 3 [K12362]
RASGRP4 (101521344): RAS guanyl-releasing protein 4 [K12363]
RASA3 (101522520): Ras GTPase-activating protein 3 [K12380]
NTF4 (101527097): neurotrophin-4 [K12457]
PLA1A (101527277): phospholipase A1 member A [K13618; EC 3.1.1.111]
IGF2 (101534278): insulin-like growth factor II [K13769]
KSR1 (101535140): kinase suppressor of Ras 1 isoform X3 [K14958]
PLA2G4C (101517442): cytosolic phospholipase A2 gamma [K16342; EC 3.1.1.4]
PLA2G4A (101520966): cytosolic phospholipase A2 [K16342; EC 3.1.1.4]
PLA2G4F (101523982): cytosolic phospholipase A2 zeta [K16342; EC 3.1.1.4]
PLA2G4D (101524217): cytosolic phospholipase A2 delta [K16342; EC 3.1.1.4]
PLA2G4E (101524453): cytosolic phospholipase A2 epsilon [K16342; EC 3.1.1.4]
PLA2G4B (101524927): cytosolic phospholipase A2 beta [K16342; EC 3.1.1.4]
PLA2G6 (101526582): 85/88 kDa calcium-independent phospholipase A2 isoform X1 [K16343; EC 3.1.1.4]
101524436: phospholipase A and acyltransferase 3 [K16817; EC 3.1.1.32, 3.1.1.4]
101536794: phospholipase A and acyltransferase 2 [K16817; EC 3.1.1.32, 3.1.1.4]
VEGFB (101521183): vascular endothelial growth factor B isoform X1 [K16858]
PGF (101527710): placenta growth factor [K16859]
PDGFB (101522887): platelet-derived growth factor subunit B [K17386]
SHC2 (101522080): SHC-transforming protein 2 [K17447]
SHC3 (101522287): SHC-transforming protein 3 [K17448]
SHC4 (101535980): SHC-transforming protein 4 [K17449]
RASA4B (101530289): Ras GTPase-activating protein 4 [K17630]
SYNGAP1 (101536518): Ras/Rap GTPase-activating protein SynGAP [K17631]
RASAL1 (101528667): RAS protein activator-like 1 [K17632]
RASAL2 (101523561): RAS protein activator-like 2 [K17633]
RASAL3 (101523078): RAS protein activator-like 3 [K17634]
RGL2 (101535126): ral guanine nucleotide dissociation stimulator-like 2 [K17636]
EXOC2 (101519892): exocyst complex component 2 [K17637]
RIN1 (101526275): ras and Rab interactor 1 [K17638]
FGF1 (101529368): fibroblast growth factor 1 [K18496]
FGF2 (101520285): LOW QUALITY PROTEIN: fibroblast growth factor 2 [K18497]
KSR2 (101526520): kinase suppressor of Ras 2 [K18529; EC 2.7.11.1]
SHOC2 (101527366): leucine-rich repeat protein SHOC2 [K19613]
PRKCB (101523439): protein kinase C beta type isoform X1 [K19662; EC 2.7.11.13]
PRKCG (101534827): protein kinase C gamma type isoform X1 [K19663; EC 2.7.11.13]
ETS2 (101524656): C-ets-2 [K21932]
FGF23 (101528351): fibroblast growth factor 23 [K22428]
FGF21 (101533375): fibroblast growth factor 21 [K22429]
FGF19 (101519227): fibroblast growth factor 19 [K22603]
RALGAPA1 (101516108): ral GTPase-activating protein subunit alpha-1 isoform X5 [K25768]
RALGAPA2 (101536005): ral GTPase-activating protein subunit alpha-2 [K25768]
RALGAPB (101518625): ral GTPase-activating protein subunit beta isoform X3 [K25769]
